# Amyotrophic lateral sclerosis - Macaca thibetana thibetana (Pere David's macaque) (part 2 of 2)
KEGG pathway mthb05014
Organism: Macaca thibetana thibetana (Pere David's macaque) (Eukaryotes > Animals > Mammals > Primates)
Genes are placed on KEGG's reference pathway by orthology. The organism may not use every step.

## Genes
  NDUFA7 (126942854): NADH dehydrogenase (ubiquinone) 1 alpha subcomplex subunit 7 [K03951]
  NDUFA8 (126937961): NADH dehydrogenase (ubiquinone) 1 alpha subcomplex subunit 8 [K03952]
  NDUFA9 (126931739): NADH dehydrogenase (ubiquinone) 1 alpha subcomplex subunit 9 [K03953]
  NDUFA10 (126932556): NADH dehydrogenase (ubiquinone) 1 alpha subcomplex subunit 10 [K03954]
  126937587: NADH dehydrogenase (ubiquinone) 1 alpha/beta subcomplex 1, acyl-carrier protein [K03955]
  NDUFAB1 (126944402): NADH dehydrogenase (ubiquinone) 1 alpha/beta subcomplex 1, acyl-carrier protein [K03955]
  126951198: NADH dehydrogenase (ubiquinone) 1 alpha/beta subcomplex 1, acyl-carrier protein [K03955]
  126932729: NADH dehydrogenase (ubiquinone) 1 alpha subcomplex subunit 11 [K03956]
  NDUFA11 (126942837): NADH dehydrogenase (ubiquinone) 1 alpha subcomplex subunit 11 [K03956]
  126948765: NADH dehydrogenase (ubiquinone) 1 beta subcomplex subunit 1 [K03957]
  NDUFB1 (126959705): NADH dehydrogenase (ubiquinone) 1 beta subcomplex subunit 1 [K03957]
  NDUFB2 (126949662): NADH dehydrogenase (ubiquinone) 1 beta subcomplex subunit 2 [K03958]
  NDUFB3 (126932125): NADH dehydrogenase (ubiquinone) 1 beta subcomplex subunit 3 [K03959]
  126934097: NADH dehydrogenase (ubiquinone) 1 beta subcomplex subunit 3 [K03959]
  126934260: NADH dehydrogenase (ubiquinone) 1 beta subcomplex subunit 3 [K03959]
  126958757: NADH dehydrogenase (ubiquinone) 1 beta subcomplex subunit 3 [K03959]
  126935141: NADH dehydrogenase (ubiquinone) 1 beta subcomplex subunit 4 [K03960]
  126939064: NADH dehydrogenase (ubiquinone) 1 beta subcomplex subunit 4 [K03960]
  NDUFB4 (126949249): NADH dehydrogenase (ubiquinone) 1 beta subcomplex subunit 4 [K03960]
  NDUFB5 (126948391): NADH dehydrogenase (ubiquinone) 1 beta subcomplex subunit 5 [K03961]
  NDUFB6 (126937431): NADH dehydrogenase (ubiquinone) 1 beta subcomplex subunit 6 [K03962]
  NDUFB7 (126942449): NADH dehydrogenase (ubiquinone) 1 beta subcomplex subunit 7 [K03963]
  126934694: NADH dehydrogenase (ubiquinone) 1 beta subcomplex subunit 8 [K03964]
  126939420: NADH dehydrogenase (ubiquinone) 1 beta subcomplex subunit 8 [K03964]
  126944751: NADH dehydrogenase (ubiquinone) 1 beta subcomplex subunit 8 [K03964]
  126950876: NADH dehydrogenase (ubiquinone) 1 beta subcomplex subunit 8 [K03964]
  NDUFB8 (126963088): NADH dehydrogenase (ubiquinone) 1 beta subcomplex subunit 8 [K03964]
  NDUFB9 (126961397): NADH dehydrogenase (ubiquinone) 1 beta subcomplex subunit 9 [K03965]
  NDUFB10 (126944752): NADH dehydrogenase (ubiquinone) 1 beta subcomplex subunit 10 [K03966]
  NDUFC1 (126954622): NADH dehydrogenase (ubiquinone) 1 subunit C1 [K03967]
  NDUFC2 (126935701): NADH dehydrogenase (ubiquinone) 1 subunit C2 [K03968]
  PPP3CA (126954988): protein phosphatase 3 catalytic subunit alpha isoform X1 [K04348; EC 3.1.3.16]
  PPP3CC (126961264): serine\/threonine-protein phosphatase 2B catalytic subunit gamma isoform isoform X1 [K04348; EC 3.1.3.16]
  PPP3CB (126962430): serine\/threonine-protein phosphatase 2B catalytic subunit beta isoform isoform X1 [K04348; EC 3.1.3.16]
  ATF4 (126963745): cyclic AMP-dependent transcription factor ATF-4 [K04374]
  RAC1 (126950508): ras-related C3 botulinum toxin substrate 1 isoform X1 [K04392]
  126954326: ras-related C3 botulinum toxin substrate 1-like [K04392]
  CASP9 (126929188): LOW QUALITY PROTEIN: caspase-9 [K04399; EC 3.4.22.62]
  MAP3K5 (126952847): mitogen-activated protein kinase kinase kinase 5 [K04426; EC 2.7.11.25]
  MAP2K3 (126939044): mitogen-activated protein kinase kinase 3 [K04432; EC 2.7.12.2]
  MAP2K6 (126939854): mitogen-activated protein kinase kinase 6 [K04433; EC 2.7.12.2]
  MAPK11 (126929437): p38 MAP kinase [K04441; EC 2.7.11.24]
  MAPK12 (126929447): p38 MAP kinase [K04441; EC 2.7.11.24]
  MAPK13 (126952773): p38 MAP kinase [K04441; EC 2.7.11.24]
  MAPK14 (126952775): p38 MAP kinase [K04441; EC 2.7.11.24]
  TP53 (126939707): cellular tumor antigen p53 isoform X1 [K04451]
  DDIT3 (126930406): DNA damage-inducible transcript 3 [K04452]
  UBQLN4 (126933546): ubiquilin-4 [K04523]
  UBQLN3 (126935047): ubiquilin-3 [K04523]
  UBQLN1 (126937727): ubiquilin-1 isoform X1 [K04523]
  UBQLN2 (126946507): ubiquilin-2 [K04523]
  126962324: ubiquilin-4-like [K04523]
  PRKN (126953705): E3 ubiquitin-protein ligase parkin isoform X1 [K04556; EC 2.3.2.31]
  SOD1 (126951704): superoxide dismutase [Cu-Zn] [K04565; EC 1.15.1.1]
  CCS (126935404): copper chaperone for superoxide dismutase [K04569]
  BCL2L1 (126964283): bcl-2-like protein 1 isoform X1 [K04570]
  NEFL (126960599): neurofilament light polypeptide [K04572]
  NEFM (126960610): neurofilament medium polypeptide isoform X1 [K04573]
  NEFH (126963957): neurofilament heavy polypeptide [K04574]
  ALS2 (126932171): alsin isoform X1 [K04575]
  HAP1 (126938304): LOW QUALITY PROTEIN: huntingtin-associated protein 1 [K04647]
  DCTN1 (126934009): dynactin subunit 1 isoform X1 [K04648]
  BID (126929772): BH3 interacting domain death agonist [K04726]
  126935004: caspase-12 [K04741; EC 3.4.22.-]
  ITPR3 (126952707): inositol 1,4,5-trisphosphate receptor type 3 [K04960]
  ERBB4 (126932508): receptor tyrosine-protein kinase erbB-4 [K05085; EC 2.7.10.1]
  TNFRSF1B (126953149): tumor necrosis factor receptor superfamily member 1B isoform X1 [K05141]
  GRIA1 (126956721): glutamate receptor 1 [K05197]
  GRIA2 (126954308): glutamate receptor 2 [K05198]
  GRIN1 (126936897): glutamate receptor ionotropic, NMDA 1 [K05208]
  GRIN2A (126944576): glutamate receptor ionotropic, NMDA 2A [K05209]
  GRIN2B (126930739): glutamate receptor ionotropic, NMDA 2B [K05210]
  GRIN2C (126939160): glutamate receptor ionotropic, NMDA 2C [K05211]
  GRIN2D (126943541): glutamate receptor ionotropic, NMDA 2D [K05212]
  TBK1 (126930857): serine/threonine-protein kinase TBK1 isoform X1 [K05410; EC 2.7.11.10]
  NRG1 (126961763): pro-neuregulin-1, membrane-bound isoform isoform X1 [K05455]
  NRG2 (126957279): pro-neuregulin-2, membrane-bound isoform isoform X1 [K05456]
  NRG3 (126962602): pro-neuregulin-3, membrane-bound isoform isoform X1 [K05457]
  NRG4 (126960030): pro-neuregulin-4, membrane-bound isoform isoform X1 [K05458]
  SLC1A2 (126936217): excitatory amino acid transporter 2 isoform X1 [K05613]
  PINK1 (126955100): serine/threonine-protein kinase PINK1, mitochondrial [K05688; EC 2.7.11.1]
  126932601: actin, cytoplasmic 2 [K05692]
  ACTG1 (126939111): actin, cytoplasmic 2 [K05692]
  ACTB (126950494): actin, cytoplasmic 1 isoform X1 [K05692]
  126958358: LOW QUALITY PROTEIN: actin-like [K05692]
  PFN4 (126933676): profilin-4 [K05759]
  PFN1 (126939800): profilin-1 isoform X1 [K05759]
  126946576: profilin-2-like [K05759]
  PFN2 (126948247): profilin-2 isoform X1 [K05759]
  126953165: profilin-2-like [K05759]
  PFN3 (126956385): profilin-3 [K05759]
  VDAC1 (126956005): voltage-dependent anion-selective channel protein 1 [K05862]
  PPP3R1 (126934067): calcineurin subunit B type 1 isoform X1 [K06268]
  PPP3R2 (126937786): calcineurin subunit B type 2 [K06268]
  ADRM1 (126929075): 26S proteasome regulatory subunit N13 [K06691]
  PSMD9 (126930686): 26S proteasome regulatory subunit N4 [K06693]
  MTOR (126952739): serine/threonine-protein kinase mTOR [K07203; EC 2.7.11.1]
  126929646: tubulin alpha-3 chain [K07374]
  TUBA8 (126929647): tubulin alpha-8 chain [K07374]
  126930834: tubulin alpha-1B chain [K07374]
  126930835: tubulin alpha-1A chain isoform X1 [K07374]
  126930836: tubulin alpha-1C chain [K07374]
  TUBA4A (126932997): tubulin alpha-4A chain isoform X1 [K07374]
  TUBA3E (126947927): tubulin alpha-3E chain [K07374]
  TUBAL3 (126962351): tubulin alpha chain-like 3 [K07374]
  TUBB1 (126929351): tubulin beta-1 chain [K07375]
  TUBB4B (126936994): tubulin beta-4B chain [K07375]
  TUBB6 (126941215): tubulin beta-6 chain isoform X1 [K07375]
  TUBB4A (126942625): tubulin beta-4A chain [K07375]
  126944112: uncharacterized protein LOC126944112 [K07375]
  126947941: tubulin beta-8 chain-like [K07375]
  126952529: tubulin beta-2A chain isoform X1 [K07375]
  TUBB (126953079): tubulin beta chain isoform X1 [K07375]
  126956508: tubulin beta-8 chain-like [K07375]
  126961754: tubulin beta-8 chain [K07375]
  PRPH (126930832): peripherin [K07607]
  RAB1A (126934218): ras-related protein Rab-1A [K07874]
  126962309: LOW QUALITY PROTEIN: ras-related protein Rab-1A-like [K07874]
  126945267: ras-related protein Rab-5A-like [K07887]
  RAB5A (126946715): ras-related protein Rab-5A [K07887]
  RAB8A (126942339): ras-related protein Rab-8A [K07901]
  RAB39B (126945500): ras-related protein Rab-39B [K07925]
  ULK2 (126939023): serine/threonine-protein kinase ULK2 isoform X1 [K08269; EC 2.7.11.1]
  ATG13 (126935748): autophagy-related protein 13 isoform X1 [K08331]
  PIK3R4 (126947014): phosphoinositide 3-kinase regulatory subunit 4 [K08333; EC 2.7.11.1]
  BECN1 (126938472): beclin-1 isoform X1 [K08334]
  BECN2 (126942963): beclin-2 [K08334]
  126932751: cytochrome c [K08738]
  126936610: cytochrome c [K08738]
  126937973: cytochrome c [K08738]
  126941401: cytochrome c [K08738]
  126942126: cytochrome c [K08738]
  126944405: cytochrome c [K08738]
  126947125: cytochrome c [K08738]
  126949081: cytochrome c [K08738]
  126951393: cytochrome c [K08738]
  126952962: cytochrome c [K08738]
  126961774: cytochrome c [K08738]
  ERN1 (126939534): serine/threonine-protein kinase/endoribonuclease IRE1 [K08852; EC 2.7.11.1, 3.1.26.-]
  EIF2AK3 (126933911): eukaryotic translation initiation factor 2-alpha kinase 3 [K08860; EC 2.7.11.1]
  XBP1 (126963975): X box-binding protein 1 [K09027]
  TPR (126950086): nucleoprotein TPR [K09291]
  HSPA5 (126937190): endoplasmic reticulum chaperone BiP [K09490; EC 5.6.1.10]
  KIF5A (126930365): kinesin heavy chain [K10396; EC 5.6.1.3]
  KIF5C (126932906): kinesin heavy chain [K10396; EC 5.6.1.3]
  KIF5B (126963379): kinesin-1 heavy chain isoform X1 [K10396; EC 5.6.1.3]
  KLC2 (126935351): kinesin light chain 2 [K10407]
  KLC3 (126943454): kinesin light chain 3 isoform X1 [K10407]
  KLC4 (126952395): kinesin light chain 4 isoform X1 [K10407]
  KLC1 (126959414): kinesin light chain 1 isoform X1 [K10407]
  DNAH10 (126930586): dynein axonemal heavy chain 10 isoform X1 [K10408]
  DNAH7 (126932964): LOW QUALITY PROTEIN: dynein axonemal heavy chain 7 [K10408]
  DNAH6 (126934160): dynein axonemal heavy chain 6 isoform X1 [K10408]
  DNAH14 (126937018): dynein axonemal heavy chain 14 isoform X1 [K10408]
  DNAH17 (126939151): dynein axonemal heavy chain 17 [K10408]
  DNAH9 (126939570): dynein axonemal heavy chain 9 isoform X1 [K10408]
  DNAH2 (126939635): dynein axonemal heavy chain 2 isoform X1 [K10408]
  DNAH3 (126943692): dynein axonemal heavy chain 3 isoform X1 [K10408]
  DNAH1 (126948767): dynein axonemal heavy chain 1 [K10408]
  DNAH12 (126948795): dynein axonemal heavy chain 12 isoform X1 [K10408]
  DNAH11 (126950860): dynein axonemal heavy chain 11 [K10408]
  DNAH8 (126952706): dynein axonemal heavy chain 8 [K10408]
  DNAH5 (126956202): dynein axonemal heavy chain 5 [K10408]
  DNAI1 (126937387): dynein axonemal intermediate chain 1 isoform X1 [K10409]
  DNALI1 (126960746): axonemal dynein light intermediate polypeptide 1 [K10410]
  DNAL1 (126959569): dynein axonemal light chain 1 isoform X1 [K10411]
  DNAL4 (126963780): dynein axonemal light chain 4 [K10412]
  DCTN2 (126930390): dynactin subunit 2 [K10424]
  DCTN3 (126937424): dynactin subunit 3 [K10425]
  DCTN4 (126956603): dynactin subunit 4 isoform X1 [K10426]
  DCTN5 (126944401): dynactin subunit 5 [K10427]
  DCTN6 (126961805): dynactin subunit 6 [K10428]
  126938294: microtubule-associated proteins 1A\/1B light chain 3C-like [K10435]
  MAP1LC3C (126942985): microtubule-associated proteins 1A\/1B light chain 3C [K10435]
  MAP1LC3B (126944350): microtubule-associated proteins 1A\/1B light chain 3B [K10435]
  MAP1LC3A (126964325): microtubule-associated proteins 1A\/1B light chain 3A [K10435]
  SETX (126936865): ATP-dependent RNA/DNA helicase, senataxin [K10706; EC 5.6.2.5, 5.6.2.3]
  VAPB (126929370): vesicle-associated membrane protein-associated protein B/C isoform X1 [K10707]
  126954313: vesicle-associated membrane protein-associated protein B/C-like [K10707]
  SEM1 (126949968): 26S proteasome complex subunit SEM1 isoform X1 [K10881]
  DNAI2 (126939905): dynein axonemal intermediate chain 2 isoform X1 [K11143]
  126930302: NADH dehydrogenase (ubiquinone) 1 beta subcomplex subunit 11 [K11351]
  NDUFB11 (126945660): NADH dehydrogenase (ubiquinone) 1 beta subcomplex subunit 11 [K11351]
  NDUFA12 (126930310): NADH dehydrogenase (ubiquinone) 1 alpha subcomplex subunit 12 [K11352]
  NDUFA13 (126942362): NADH dehydrogenase (ubiquinone) 1 alpha subcomplex subunit 13 [K11353]
  HDAC6 (126945539): histone deacetylase 6 isoform X1 [K11407; EC 3.5.1.98]
  TOMM40L (126936379): mitochondrial import receptor subunit TOM40B isoform X1 [K11518]
  TOMM40 (126956696): LOW QUALITY PROTEIN: mitochondrial import receptor subunit TOM40 homolog [K11518]
  DERL1 (126961317): Derlin-1 [K11519]
  CHMP2B (126949340): charged multivesicular body protein 2b [K12192]
  TANK (126932944): TRAF family member-associated NF-kappa-B activator [K12650]
  HNRNPA1 (126931130): heterogeneous nuclear ribonucleoprotein A1/A3 [K12741]
  126931760: heterogeneous nuclear ribonucleoprotein A1/A3 [K12741]
  HNRNPA3 (126932077): heterogeneous nuclear ribonucleoprotein A1/A3 [K12741]
  126932098: heterogeneous nuclear ribonucleoprotein A1/A3 [K12741]
  126935126: heterogeneous nuclear ribonucleoprotein A1/A3 [K12741]
  126935801: heterogeneous nuclear ribonucleoprotein A1/A3 [K12741]
  126937594: heterogeneous nuclear ribonucleoprotein A1/A3 [K12741]
  HNRNPA1L2 (126940443): heterogeneous nuclear ribonucleoprotein A1/A3 [K12741]
  126942067: heterogeneous nuclear ribonucleoprotein A1/A3 [K12741]
  126946120: heterogeneous nuclear ribonucleoprotein A1/A3 [K12741]
  126946265: heterogeneous nuclear ribonucleoprotein A1/A3 [K12741]
  126948288: heterogeneous nuclear ribonucleoprotein A1/A3 [K12741]
  126962227: heterogeneous nuclear ribonucleoprotein A1/A3 [K12741]
  ALYREF (126939117): THO complex subunit 4 [K12881]
  NCBP1 (126938035): nuclear cap-binding protein subunit 1 [K12882]
  SRSF3 (126952800): serine/arginine-rich splicing factor 3 [K12892]
  SRSF7 (126933570): serine/arginine-rich splicing factor 7 [K12896]
  FUS (126944202): RNA-binding protein FUS [K13098]
  HNRNPA2B1 (126951374): heterogeneous nuclear ribonucleoprotein A2/B1 [K13158]
  MATR3 (126957276): matrin 3 [K13213]
  NOS1 (126930595): nitric-oxide synthase, brain [K13240; EC 1.14.13.39]
  NOS2 (126938749): nitric-oxide synthase, inducible [K13241; EC 1.14.13.39]
  VCP (126937386): transitional endoplasmic reticulum ATPase isoform X1 [K13525]
  SEC13 (126949067): protein SEC13 homolog isoform X1 [K14004]
  NXF1 (126935466): nuclear RNA export factor 1 [K14284]
  126945855: nuclear RNA export factor 5-like [K14284]
  126945992: nuclear RNA export factor 2 isoform X1 [K14284]
  NXF3 (126945994): nuclear RNA export factor 3 isoform X1 [K14284]
  NXT1 (126929320): NTF2-related export protein 1 [K14285]
  NXT2 (126945321): NTF2-related export protein 2 isoform X1 [K14285]
  NUP50 (126963603): nuclear pore complex protein Nup50 [K14295]
  NUP153 (126952921): nuclear pore complex protein Nup153 [K14296]
  NUP98 (126935015): LOW QUALITY PROTEIN: nuclear pore complex protein Nup98-Nup96 [K14297]
  RAE1 (126929154): mRNA export factor RAE1 isoform X1 [K14298]
  SEH1L (126941217): nucleoporin SEH1 isoform X1 [K14299]
  NUP133 (126942012): nuclear pore complex protein Nup133 isoform X1 [K14300]
  NUP107 (126930979): nuclear pore complex protein Nup107 isoform X1 [K14301]
  NUP37 (126931771): nucleoporin Nup37 isoform X1 [K14302]
  NUP160 (126936374): nuclear pore complex protein Nup160 isoform X1 [K14303]
  NUP85 (126939185): nuclear pore complex protein Nup85 isoform X1 [K14304]
  126952062: LOW QUALITY PROTEIN: nucleoporin Nup43-like [K14305]
  NUP43 (126952500): nucleoporin Nup43 isoform X1 [K14305]
  NUP62 (126943109): nuclear pore complex protein Nup62 [K14306]
  NUP58 (126940727): nucleoporin p58/p45 [K14307]
  NUP54 (126954859): nuclear pore complex protein Nup54 [K14308]
  NUP93 (126943820): nuclear pore complex protein Nup93 [K14309]
  NUP205 (126949673): nuclear pore complex protein Nup205 isoform X1 [K14310]
  NUP188 (126936879): nuclear pore complex protein Nup188 [K14311]
  NUP155 (126957078): nuclear pore complex protein Nup155 [K14312]
  NUP35 (126932919): nuclear pore complex protein Nup53 [K14313]
  NUP210L (126932962): nuclear pore complex protein Nup210 [K14314]
  NUP210 (126949047): nuclear pore complex protein Nup210 [K14314]
  NDC1 (126962168): nucleoporin NDC1 [K14315]
  POM121C (126950326): nuclear pore complex protein Nup121 [K14316]
  POM121L2 (126953485): nuclear pore complex protein Nup121 [K14316]
  NUP214 (126936876): nuclear pore complex protein Nup214 [K14317]
  NUP88 (126939679): nuclear pore complex protein Nup88 [K14318]
  SQSTM1 (126956915): sequestosome-1 isoform X1 [K14381]
  ACTR1B (126934331): beta-centractin isoform X1 [K16575]
  ACTR1A (126962755): alpha-centractin [K16575]
  ACTR10 (126959921): actin-related protein 10 [K16576]
  ANG (126958322): angiogenin [K16631; EC 3.1.27.-]
  RB1CC1 (126961411): RB1-inducible coiled-coil protein 1 isoform X1 [K17589]
  ATG14 (126959336): beclin 1-associated autophagy-related key regulator [K17889]
  ATG2A (126935549): autophagy-related protein 2 homolog A isoform X1 [K17906]
  ATG2B (126959628): autophagy-related protein 2 homolog B isoform X1 [K17906]
  WIPI1 (126938352): WD repeat domain phosphoinositide-interacting protein 1 isoform X1 [K17908]
  WIPI2 (126950483): WD repeat domain phosphoinositide-interacting protein 2 isoform X1 [K17908]
  AMBRA1 (126935738): activating molecule in BECN1-regulated autophagy protein 1 isoform X1 [K17985]
  GLE1 (126936930): nucleoporin GLE1 [K18723]
  SPG11 (126959781): spatacsin [K19026]
  ATG101 (126931061): autophagy-related protein 101 [K19730]
  OPTN (126962363): optineurin isoform X1 [K19946]
  SIGMAR1 (126937421): sigma non-opioid intracellular receptor 1 isoform X1 [K20719]
  MCU (126962518): calcium uniporter protein, mitochondrial isoform X1 [K20858]
  NRBF2 (126962156): nuclear receptor-binding factor 2 isoform X1 [K21246]
  ULK1 (126930540): serine/threonine-protein kinase ULK1 isoform X1 [K21357; EC 2.7.11.1]
  CHCHD10 (126929541): coiled-coil-helix-coiled-coil-helix domain-containing protein 10, mitochondrial [K22759]
  FIG4 (126952361): phosphatidylinositol 3,5-bisphosphate 5-phosphatase [K22913; EC 3.1.3.-]
  TARDBP (126953253): TAR DNA-binding protein 43 [K23600]
  C9orf72 (126936840): guanine nucleotide exchange factor C9orf72 homolog [K23609]
  WDR41 (126957588): WD repeat-containing protein 41 [K23610]
  SMCR8 (126939025): guanine nucleotide exchange protein SMCR8 [K23611]
  ATXN2 (126931424): ataxin-2 isoform X1 [K23625]
  ATXN2L (126944427): ataxin-2-like protein isoform X1 [K23625]
